NOD-like receptor signaling pathway - Tympanuchus pallidicinctus (lesser prairie-chicken)
KEGG pathway tpai04621
Organism: Tympanuchus pallidicinctus (lesser prairie-chicken) (Eukaryotes > Animals > Birds > Galliformes)
Genes are placed on KEGG's reference pathway by orthology. The organism may not use every step.
Class: Organismal Systems > Immune system

Specific families of pattern recognition receptors are responsible for detecting various pathogens and generating innate immune responses. The intracellular NOD-like receptor (NLR) family contains more than 20 members in mammals and plays a pivotal role in the recognition of intracellular ligands. NOD1 and NOD2, two prototypic NLRs, sense the cytosolic presence of the bacterial peptidoglycan fragments that escaped from endosomal compartments, driving the activation of NF-{kappa}B and MAPK, cytokine production and apoptosis. On the other hand, a different set of NLRs induces caspase-1 activation through the assembly of multiprotein complexes called inflammasomes. The activated of caspase-1 regulates maturation of the pro-inflammatory cytokines IL-1B, IL-18 and drives pyroptosis.

Interactions and regulation (reference wiring, genes placed by orthology)
* Key: -> activation, -| inhibition, => induced expression, =| repressed expression, --- binding, -+- dissociation, ..> indirect effect, -/- lost interaction, ... state change.
* SUGT1 -> NOD1
* NOD1 -> ATG16L1; RIPK2
* ATG16L1 --- ATG5; ATG12
* ATG16L1 -> GABARAPL2 group (GABARAPL2, GABARAPL1, MAP1LC3A, MAP1LC3B, MAP1LC3C)
* ATG12 -> GABARAPL2 group
* ATG5 --- ATG12
* ATG5 -> GABARAPL2 group
* RIPK2 -> TAB1/TAB2/TAB3; TRAF3
* TRAF3 -> IKBKE
* IKBKE --- TBK1; TANK
* IKBKE -> IRF7 (phosphorylation)
* IRF7 -> 128074651 [IFNA] group (128074651 [IFNA], 128074653 [IFNA], 128074654 [IFNA], 128074655 [IFNA], 128074656 [IFNA], 128074657 [IFNA], 128074658 [IFNA], 128074659 [IFNA], 128074661 [IFNA], 128089382 [IFNA], 128074649 [IFNB])
* TAB1/TAB2/TAB3 --- MAP3K7
* MAP3K7 -> CHUK/IKBKB; MAPK1; MAPK8/MAPK10/MAPK9; MAPK12 group (MAPK12, MAPK13, MAPK14, 128073209 [P38]) (phosphorylation)
* CHUK/IKBKB phosphorylates NFKBIA/NFKBIB
* NFKBIA/NFKBIB -+- NFKB1
* NFKB1 -> 128090186 [IL1B]; IL18; IL6; 128080724 [IL8]/128080725 [IL8]; 128083457 [CCL5]; 128086286 [CAMP]/128086287 [CAMP]
* MAPK1 -> JUN (phosphorylation)
* JUN -> 128090186 [IL1B]; IL18; IL6; 128080724 [IL8]/128080725 [IL8]; 128083457 [CCL5]; 128086286 [CAMP]/128086287 [CAMP]
* MAPK12 group -> JUN (phosphorylation)
* MAPK8/MAPK10/MAPK9 -> JUN (phosphorylation)
* XIAP -> RIPK2 (ubiquitination)
* BIRC2 -> RIPK2 (ubiquitination)
* CARD9 -> RIPK2
* TRAF2/TRAF5/TRAF6 -> RIPK2
* TNFAIP3 -> RIPK2
* NLRX1 -| MAVS
* MAVS -> TRAF3
* ATP -> P2RX7
* BCL2 -| 128091864 [NLRP1]/128091987 [NLRP1]
* BCL2L1 -| 128091864 [NLRP1]/128091987 [NLRP1]
* Calcium cation -> CASR/GPRC6A
* NFKBIA/NFKBIB -> NFKB1 (dissociation)
* 128083529 [CASP1] -> 128090186 [IL1B]; IL18
* TBK1 -> IRF7; NFKB1
* NFKB1 -> 128074651 [IFNA] group

Genes
* NOD1 (128086883): nucleotide-binding oligomerization domain-containing protein 1 isoform X1 [K08727]
* RIPK2 (128090777): receptor-interacting serine/threonine-protein kinase 2 isoform X1 [K08846; EC 2.7.11.1]
* CHUK (128078052): inhibitor of nuclear factor kappa-B kinase subunit alpha isoform X1 [K04467; EC 2.7.11.10]
* IKBKB (128071868): inhibitor of nuclear factor kappa-B kinase subunit beta [K07209; EC 2.7.11.10]
* NFKBIB (128073357): NF-kappa-B inhibitor beta [K02581]
* NFKBIA (128087365): NF-kappa-B inhibitor alpha [K04734]
* NFKB1 (128080741): nuclear factor NF-kappa-B p105 subunit isoform X1 [K02580]
* 128090186: interleukin-1 beta-like isoform X1 [K04519]
* IL18 (128087490): LOW QUALITY PROTEIN: interleukin-18 [K05482]
* IL6 (128085831): interleukin-6 [K05405]
* 128080724: interleukin-8-like [K10030]
* 128080725: interleukin-8 [K10030]
* 128083457: C-C motif chemokine 5-like [K12499]
* 128086286: cathelicidin-2 [K13916]
* 128086287: cathelicidin-1 [K13916]
* MAP3K7 (128075775): mitogen-activated protein kinase kinase kinase 7 isoform X1 [K04427; EC 2.7.11.25]
* TAB1 (128073584): TGF-beta-activated kinase 1 and MAP3K7-binding protein 1 [K04403]
* TAB2 (128079938): TGF-beta-activated kinase 1 and MAP3K7-binding protein 2 isoform X1 [K04404]
* TAB3 (128076466): TGF-beta-activated kinase 1 and MAP3K7-binding protein 3 isoform X1 [K12793]
* MAPK1 (128084585): mitogen-activated protein kinase 1 [K04371; EC 2.7.11.24]
* MAPK8 (128077983): mitogen-activated protein kinase 8 isoform X1 [K04440; EC 2.7.11.24]
* MAPK10 (128079966): mitogen-activated protein kinase 10 isoform X1 [K04440; EC 2.7.11.24]
* MAPK9 (128083876): mitogen-activated protein kinase 9 isoform X1 [K04440; EC 2.7.11.24]
* 128073209: mitogen-activated protein kinase 11-like isoform X1 [K04441; EC 2.7.11.24]
* MAPK12 (128073210): mitogen-activated protein kinase 12 isoform X1 [K04441; EC 2.7.11.24]
* MAPK13 (128090271): mitogen-activated protein kinase 13 isoform X1 [K04441; EC 2.7.11.24]
* MAPK14 (128090273): mitogen-activated protein kinase 14 isoform X1 [K04441; EC 2.7.11.24]
* JUN (128072448): transcription factor Jun [K04448]
* ATG16L1 (128082805): autophagy-related protein 16-1 isoform X1 [K17890]
* ATG5 (128088269): autophagy protein 5 [K08339]
* ATG12 (128089707): ubiquitin-like protein ATG12 [K08336]
* GABARAPL2 (128082314): gamma-aminobutyric acid receptor-associated protein-like 2 [K08341]
* GABARAPL1 (128091922): gamma-aminobutyric acid receptor-associated protein-like 1 [K08341]
* MAP1LC3A (128081088): microtubule-associated proteins 1A/1B light chain 3A [K10435]
* MAP1LC3B (128081912): microtubule-associated proteins 1A/1B light chain 3B [K10435]
* MAP1LC3C (128083870): microtubule-associated proteins 1A/1B light chain 3C [K10435]
* SUGT1 (128092108): protein SGT1 homolog [K12795]
* XIAP (128076243): E3 ubiquitin-protein ligase XIAP [K04725; EC 2.3.2.27]
* ERBIN (128074304): erbin isoform X1 [K12796]
* BIRC2 (128074803): baculoviral IAP repeat-containing protein 2 [K16060]
* TRAF2 (128079775): TNF receptor-associated factor 2 isoform X1 [K03173; EC 2.3.2.27]
* TRAF5 (128082152): TNF receptor-associated factor 5 isoform X1 [K09849]
* TRAF6 (128085633): TNF receptor-associated factor 6 [K03175; EC 2.3.2.27]
* CARD9 (128073107): caspase recruitment domain-containing protein 9 [K12794]
* TNFAIP3 (128076645): tumor necrosis factor alpha-induced protein 3 isoform X1 [K11859; EC 3.4.19.12]
* MAVS (128080359): mitochondrial antiviral-signaling protein isoform X1 [K12648]
* TRAF3 (128085742): TNF receptor-associated factor 3 isoform X1 [K03174]
* TBK1 (128073866): serine/threonine-protein kinase TBK1 isoform X1 [K05410; EC 2.7.11.10]
* IKBKE (128088133): inhibitor of nuclear factor kappa-B kinase subunit epsilon isoform X1 [K07211; EC 2.7.11.10]
* TANK (128076941): TRAF family member-associated NF-kappa-B activator isoform X1 [K12650]
* IRF7 (128087034): interferon regulatory factor 7 isoform X1 [K09447]
* 128074651: interferon [K05414]
* 128074653: interferon [K05414]
* 128074654: interferon [K05414]
* 128074655: interferon [K05414]
* 128074656: interferon [K05414]
* 128074657: interferon [K05414]
* 128074658: interferon [K05414]
* 128074659: interferon [K05414]
* 128074661: interferon [K05414]
* 128089382: interferon alpha-2-like isoform X1 [K05414]
* 128074649: interferon type B-like [K05415]
* NLRX1 (128087579): NLR family member X1 isoform X1 [K12653]
* ANTXRL (128077744): anthrax toxin receptor-like [K20909]
* ANTXR2 (128080068): anthrax toxin receptor 2 [K20909]
* ANTXR1 (128090029): anthrax toxin receptor 1 isoform X1 [K20909]
* 128091864: NACHT, LRR and PYD domains-containing protein 1b allele 2-like isoform X1 [K12798]
* 128091987: NACHT, LRR and PYD domains-containing protein 1b allele 2-like isoform X1 [K12798]
* 128083529: caspase-1-like [K01370; EC 3.4.22.36]
* BCL2 (128087755): apoptosis regulator Bcl-2 [K02161]
* BCL2L1 (128080968): bcl-2-like protein 1 [K04570]
* CTSB (128085485): cathepsin [K01363; EC 3.4.22.1]
* PANX1 (128074330): pannexin-1 isoform X1 [K03443]
* P2RX7 (128084635): P2X purinoceptor 7 [K05220]
* TRPM2 (128082730): transient receptor potential cation channel subfamily M member 2 isoform X1 [K04977; EC 3.6.1.13]
* TRPM7 (128075620): transient receptor potential cation channel subfamily M member 7 isoform X1 [K04982; EC 2.7.11.1]
* 128083590: transient receptor potential cation channel subfamily V member 2-like isoform X1 [K04971]
* CASR (128089874): extracellular calcium-sensing receptor [K04612]
* GPRC6A (128083748): G-protein coupled receptor family [K04622]
